Organism: Roseivivax isoporae LMG 25204. Proteins placed by automatic annotation (unreviewed entries).

Sub-pathway: L-serine from 3-phospho-D-glycerate
Step 1 of 3: phosphoglycerate dehydrogenase (EC 1.1.1.95). Genes: RISW2_06300 (X7F6S8)
  (2R)-3-phosphoglycerate + NAD(+) = 3-phosphooxypyruvate + NADH + H(+) [RHEA:12641]
Step 2 of 3: phosphoserine transaminase (EC 2.6.1.52). Genes: RISW2_06305 (X7F8T5)
  O-phospho-L-serine + 2-oxoglutarate = 3-phosphooxypyruvate + L-glutamate [RHEA:14329]
Step 3 of 3: phosphoserine phosphatase (EC 3.1.3.3). Genes: RISW2_06310 (X7F6G8)
  O-phospho-D-serine + H2O = D-serine + phosphate [RHEA:24873]
  O-phospho-L-serine + H2O = L-serine + phosphate [RHEA:21208]

Pathway: L-serine biosynthesis (amino-acid biosynthesis) in Roseivivax isoporae LMG 25204.
